L-homocysteine biosynthesis in Streptomyces resistomycificus

Class: Amino-acid biosynthesis. Proteins placed by automatic annotation (unreviewed entries).

Sub-pathway: L-homocysteine from S-adenosyl-L-homocysteine
Step 1 of 1: adenosylhomocysteinase (EC 3.13.2.1). Genes: ahcY (ADK37_16020, A0A0L8LB31)
  S-adenosyl-L-homocysteine + H2O = L-homocysteine + adenosine [RHEA:21708]
